Cellular respiration > oxidative phosphorylation > cytochrome c oxidase complex > core components > component COX6b
Lotus japonicus, MapMan bin assignment (PLAZA 5.0)

Identifier: 2.4.5.1.7
Parent bin: Cellular respiration > oxidative phosphorylation > cytochrome c oxidase complex > core components

Genes assigned to this bin (3):
- Lj2g0014865
- Lj1g0013367
- Lj4g0007174
